L-arginine biosynthesis in Actinomadura latina

Class: Amino-acid biosynthesis. Proteins placed by automatic annotation (unreviewed entries).

Sub-pathway: N(2)-acetyl-L-ornithine from L-glutamate
Step 1 of 4: amino-acid N-acetyltransferase (EC 2.3.1.1); glutamate N-acetyltransferase (EC 2.3.1.35). Genes: argJ (HGB48_10135, A0A846Z047)
  L-glutamate + acetyl-CoA = N-acetyl-L-glutamate + CoA + H(+) [RHEA:24292]
  N(2)-acetyl-L-ornithine + L-glutamate = N-acetyl-L-glutamate + L-ornithine [RHEA:15349]
Step 2 of 4: acetylglutamate kinase (EC 2.7.2.8). Genes: argB (HGB48_10130, A0A846YWL9)
  N-acetyl-L-glutamate + ATP = N-acetyl-L-glutamyl 5-phosphate + ADP [RHEA:14629]
Step 3 of 4: N-acetyl-gamma-glutamyl-phosphate reductase (EC 1.2.1.38). Genes: argC (HGB48_10140, A0A846YUM8)
  N-acetyl-L-glutamate 5-semialdehyde + phosphate + NADP(+) = N-acetyl-L-glutamyl 5-phosphate + NADPH + H(+) [RHEA:21588]
Step 4 of 4: acetylornithine transaminase (EC 2.6.1.11). Genes: argD (HGB48_10125, A0A846Z186)
  N(2)-acetyl-L-ornithine + 2-oxoglutarate = N-acetyl-L-glutamate 5-semialdehyde + L-glutamate [RHEA:18049]

Sub-pathway: carbamoyl phosphate from bicarbonate
Step 1 of 1: carbamoyl-phosphate synthase (glutamine-hydrolyzing) (EC 6.3.5.5). Genes: carA (HGB48_20960, A0A846Z6A7)
  hydrogencarbonate + L-glutamine + 2 ATP + H2O = carbamoyl phosphate + L-glutamate + 2 ADP + phosphate + 2 H(+) [RHEA:18633]
  L-glutamine + H2O = L-glutamate + NH4(+) [RHEA:15889]
Step 1 of 1: carbamoyl-phosphate synthase (glutamine-hydrolyzing) (EC 6.3.5.5); carbamoyl-phosphate synthase (ammonia) (EC 6.3.4.16). Genes: carB (HGB48_20955, A0A846Z2T3)
  hydrogencarbonate + L-glutamine + 2 ATP + H2O = carbamoyl phosphate + L-glutamate + 2 ADP + phosphate + 2 H(+) [RHEA:18633]
  hydrogencarbonate + NH4(+) + 2 ATP = carbamoyl phosphate + 2 ADP + phosphate + 2 H(+) [RHEA:18029]

Sub-pathway: L-arginine from L-ornithine and carbamoyl phosphate
Step 2 of 3: argininosuccinate synthase (EC 6.3.4.5). Genes: argG (HGB48_10110, A0A846Z134)
  L-citrulline + L-aspartate + ATP = 2-(N(omega)-L-arginino)succinate + AMP + diphosphate + H(+) [RHEA:10932]
Step 3 of 3: argininosuccinate lyase (EC 4.3.2.1). Genes: argH (HGB48_10105, A0A846YZ72)
  2-(N(omega)-L-arginino)succinate = fumarate + L-arginine [RHEA:24020]

Not placed at a step:
Other members. Genes: argR (HGB48_10115, A0A846YZU1)
